One subsystem of EMBL GEMs Parageobacillus thermoglucosidasius DSM 2542, a genome-scale metabolic model of Parageobacillus thermoglucosidasius DSM 2542: 9 reactions and 7 genes.
The model file names no subsystems; reactions are grouped by the subsystem or pathway that their identifiers have in BiGG, VMH, KEGG or MetaCyc, so a group may be only a fragment of its pathway.

1. Deoxycytidine kinase, EC 2.7.1.145, 2.7.1.213, 2.7.1.74
   ATP + Deoxycytidine → ADP + DCMP + H+  (cytosol)
   Genes: BCV53_RS02990

2. Deoxyinosine kinase
   ATP + Deoxyinosine → ADP + DIMP  (cytosol)
   Genes: BCV53_RS02985

3. NAD kinase  GTP, EC 2.7.1.23
   GTP + NAD+ → GDP + H+ + NADP+  (cytosol)
   Genes: WP_013401438.1

4. NAD kinase  dATP, EC 2.7.1.23
   DATP + NAD+ → DADP + H+ + NADP+  (cytosol)
   Genes: WP_013401438.1

5. NAD kinase  dGTP, EC 2.7.1.23
   DGTP + NAD+ → DGDP + H+ + NADP+  (cytosol)
   Genes: WP_013401438.1

6. NAD kinase  dCTP, EC 2.7.1.23
   DCTP + NAD+ → DCDP + H+ + NADP+  (cytosol)
   Genes: WP_013401438.1

7. NAD kinase  dTTP, EC 2.7.1.23
   DTTP + NAD+ → DTDP + H+ + NADP+  (cytosol)
   Genes: WP_013401438.1

8. Phosphoribosylformylglycinamidine synthase, EC 6.3.5.3
   ATP + N2-Formyl-N1-(5-phospho-D-ribosyl)glycinamide + L-Glutamine + H2O → ADP + 2-(Formamido)-N1-(5-phospho-D-ribosyl)acetamidine + L-Glutamate + 2 H+ + Phosphate  (cytosol)
   Genes: purQ and purL and purS

9. Phosphoribosylaminoimidazole synthetase, EC 6.3.3.1
   ATP + 2-(Formamido)-N1-(5-phospho-D-ribosyl)acetamidine → ADP + 5-amino-1-(5-phospho-D-ribosyl)imidazole + H+ + Phosphate  (cytosol)
   Genes: purM

Subsystem: Nucleotides and nucleic acids